ORGLA02G0159100 targets (part 5 of 5)
Oryza glaberrima, PlantRegMap

Method: promoter motif matches that lie in conserved elements or pass the FunTFBS conservation filter

Targets with a motif in a conserved element, continued:
ORGLA06G0203700, ORGLA04G0233300, ORGLA09G0134200, ORGLA07G0254800, EPlOGLG00000024984, ORGLA02G0205000, ORGLA09G0092200, ORGLA08G0070200, ORGLA12G0001500, ORGLA02G0084800, ORGLA12G0198000, EPlOGLG00000030811, ORGLA08G0219100, ORGLA05G0008600, ORGLA09G0161000, ORGLA12G0040700, ORGLA06G0230200, ORGLA09G0078200, ORGLA06G0151200, EPlOGLG00000031053, ORGLA01G0412700, ORGLA03G0316600, ORGLA10G0135900, ORGLA03G0230600, ORGLA12G0203000,
ORGLA07G0130200, ORGLA08G0135500, EPlOGLG00000016565, ORGLA03G0297400, ORGLA05G0126900, ORGLA03G0100500, ORGLA08G0039800, EPlOGLG00000016923, ORGLA12G0077700, ORGLA04G0153200, EPlOGLG00000017435, ORGLA08G0138000, ORGLA01G0235100, ORGLA04G0110300, ORGLA07G0039300, ORGLA05G0129400, ORGLA04G0223900, ORGLA01G0267000, ORGLA03G0351100, ORGLA03G0127600, ORGLA05G0070800, ORGLA03G0063700, ORGLA03G0113900, ORGLA01G0241200, ORGLA03G0145400,
ORGLA11G0179800, EPlOGLG00000032262, ORGLA02G0264300, ORGLA12G0039100, ORGLA03G0187600, ORGLA06G0223900, ORGLA01G0176800, ORGLA07G0153200, ORGLA03G0312500, ORGLA03G0307000, ORGLA03G0109800, ORGLA03G0065900, EPlOGLG00000014362, ORGLA05G0216400, ORGLA09G0101200, ORGLA03G0180600, ORGLA03G0361500, ORGLA02G0023300, ORGLA04G0156900, ORGLA11G0141800, ORGLA07G0096000, ORGLA07G0165500, ORGLA08G0128600, ORGLA01G0393600, ORGLA04G0244300,
ORGLA11G0008900, ORGLA05G0235500, ORGLA08G0005300, ORGLA12G0137500, ORGLA04G0080800, ORGLA12G0136500, ORGLA08G0011200, ORGLA08G0168500, ORGLA12G0035600, ORGLA01G0203500, ORGLA08G0073800, ORGLA02G0032900, ORGLA03G0229400, ORGLA02G0044100, EPlOGLG00000036462, ORGLA07G0187300, ORGLA07G0187700, ORGLA11G0010400, ORGLA01G0069500, ORGLA02G0049600, ORGLA06G0292400, ORGLA10G0030000, ORGLA07G0216800, ORGLA06G0032400, ORGLA06G0000300,
ORGLA06G0282200, ORGLA02G0045600, EPlOGLG00000019908, ORGLA03G0408600, ORGLA02G0024100, ORGLA06G0096800, ORGLA12G0017600, ORGLA05G0225600, ORGLA01G0221300, ORGLA02G0259200, ORGLA10G0119800, ORGLA03G0159200, ORGLA08G0041000, ORGLA06G0221800, ORGLA06G0210500, ORGLA01G0281200, ORGLA05G0066400, ORGLA08G0108600, ORGLA12G0002500, ORGLA07G0153500, ORGLA02G0023800, ORGLA03G0368900, ORGLA04G0177500, ORGLA07G0040500, EPlOGLG00000002558,
ORGLA02G0106900, ORGLA06G0044200, ORGLA09G0157600, ORGLA01G0379000, ORGLA09G0156000, ORGLA06G0017400, ORGLA09G0095600, EPlOGLG00000001171, ORGLA01G0356600, ORGLA02G0258400, ORGLA09G0001900, ORGLA04G0246700, ORGLA02G0230900, EPlOGLG00000019946, EPlOGLG00000020232, ORGLA01G0184600, ORGLA04G0118700, ORGLA03G0120300, ORGLA04G0204100, ORGLA12G0047700, ORGLA03G0072300, ORGLA03G0055100, ORGLA05G0096400, ORGLA10G0137400, ORGLA02G0215400,
ORGLA07G0115400, ORGLA01G0282600, ORGLA11G0063800, ORGLA02G0142700, EPlOGLG00000011484, ORGLA03G0393600, ORGLA06G0090800, ORGLA02G0214300, ORGLA02G0083500, EPlOGLG00000020837, ORGLA02G0299000, ORGLA12G0031000, ORGLA01G0273500, ORGLA12G0037200, ORGLA04G0184200, ORGLA03G0316400, ORGLA11G0124900, ORGLA06G0058400, ORGLA03G0361200, EPlOGLG00000004011, ORGLA03G0145700, ORGLA07G0004600, ORGLA08G0219600, ORGLA06G0140300, EPlOGLG00000040685,
ORGLA03G0301600, ORGLA01G0169400, ORGLA05G0011700, ORGLA12G0075000, ORGLA08G0162900, ORGLA03G0141300, ORGLA05G0112600, ORGLA08G0052300, ORGLA06G0081100, ORGLA06G0023900, ORGLA10G0149900, ORGLA12G0168600, ORGLA05G0003700, ORGLA11G0125000, ORGLA02G0161400, ORGLA02G0219700, EPlOGLG00000020194, ORGLA09G0115100, ORGLA05G0102800, ORGLA02G0278500, ORGLA01G0279700, ORGLA06G0047500, ORGLA09G0162300, ORGLA02G0200000, ORGLA12G0157900,
EPlOGLG00000041030, EPlOGLG00000019458, ORGLA04G0045500, ORGLA02G0334400, ORGLA06G0227000, ORGLA05G0024100, ORGLA04G0207600, EPlOGLG00000032330, ORGLA04G0004100, ORGLA12G0049800, EPlOGLG00000032105, ORGLA01G0317500, ORGLA01G0188200, EPlOGLG00000012353, ORGLA12G0173700, ORGLA01G0389200, ORGLA12G0148300, ORGLA07G0003400, ORGLA12G0068300, ORGLA02G0184200, EPlOGLG00000030818, ORGLA03G0250100, ORGLA11G0213500, ORGLA10G0030100, ORGLA09G0119400,
ORGLA01G0279800, ORGLA07G0019900, EPlOGLG00000002788, ORGLA04G0131700, ORGLA02G0252600, ORGLA01G0343300, ORGLA08G0190500, ORGLA03G0308200, ORGLA07G0166600, ORGLA03G0158300, ORGLA11G0162300, ORGLA09G0030500, ORGLA01G0335200, ORGLA03G0198900, ORGLA02G0003700, ORGLA04G0110800, EPlOGLG00000027452, EPlOGLG00000037311, ORGLA03G0028300, ORGLA04G0200600, ORGLA06G0024400, ORGLA12G0184200, EPlOGLG00000009255, ORGLA04G0121300, EPlOGLG00000020289,
ORGLA02G0155200, ORGLA04G0197700, EPlOGLG00000013610, ORGLA01G0270100, ORGLA03G0261100, EPlOGLG00000040719, ORGLA01G0272500, ORGLA12G0043700, ORGLA08G0123300, EPlOGLG00000041173, ORGLA05G0099300, EPlOGLG00000040152, ORGLA08G0022000, EPlOGLG00000019936, ORGLA03G0002800, ORGLA07G0137100, ORGLA01G0081200, ORGLA03G0349300, ORGLA02G0237200, ORGLA09G0079300, ORGLA07G0246500, ORGLA08G0189300, ORGLA10G0098100, ORGLA05G0142000, EPlOGLG00000004974,
ORGLA01G0032600, ORGLA02G0235100, ORGLA12G0151900, ORGLA06G0095000, ORGLA05G0033400, ORGLA03G0115300, ORGLA04G0263700, ORGLA03G0361000, EPlOGLG00000019842, ORGLA12G0080100, EPlOGLG00000007217, ORGLA02G0229700, ORGLA05G0018900, ORGLA09G0013200, ORGLA12G0175400, ORGLA01G0046200, ORGLA09G0023400, ORGLA07G0013300, ORGLA03G0259800, ORGLA03G0099700, ORGLA05G0059900, ORGLA01G0226200, ORGLA02G0178800, ORGLA02G0269200, ORGLA06G0167000,
ORGLA03G0321500, EPlOGLG00000038227, ORGLA10G0128000, EPlOGLG00000023104, ORGLA09G0020800, ORGLA02G0052000, ORGLA03G0129400, EPlOGLG00000032380, ORGLA02G0257600, ORGLA03G0215900, ORGLA05G0241300, ORGLA08G0123900, ORGLA03G0044200, ORGLA04G0175500, ORGLA02G0003800, ORGLA08G0134400, ORGLA02G0308500, ORGLA01G0382200, ORGLA09G0112900, ORGLA11G0033000, ORGLA02G0054600, ORGLA08G0029700, ORGLA12G0008500, EPlOGLG00000017235, ORGLA03G0125700,
ORGLA01G0338200, ORGLA01G0086300, ORGLA11G0014300, ORGLA03G0310600, ORGLA06G0160300, ORGLA03G0165700, ORGLA08G0218300, ORGLA03G0152100, ORGLA08G0230800, ORGLA04G0075500, ORGLA05G0016800, ORGLA12G0164700, ORGLA02G0207600, ORGLA04G0257700, ORGLA03G0270000, ORGLA08G0112200, ORGLA02G0292400, ORGLA04G0174900, ORGLA03G0133100, ORGLA01G0199700, ORGLA12G0109400, ORGLA02G0243100, ORGLA08G0077900, ORGLA06G0073500, ORGLA12G0026000,
ORGLA05G0226400, EPlOGLG00000026021, ORGLA05G0032300, ORGLA05G0162800, ORGLA11G0158900, ORGLA02G0116000, EPlOGLG00000025152, ORGLA02G0235200, ORGLA02G0072700, ORGLA03G0119100, ORGLA10G0139900, ORGLA01G0323500, ORGLA01G0274600, ORGLA08G0219900, EPlOGLG00000012977, ORGLA08G0153500, ORGLA03G0329200, ORGLA03G0281200, ORGLA02G0201900, ORGLA01G0212000, ORGLA01G0208800, ORGLA01G0062500, ORGLA11G0160300, ORGLA04G0174300, ORGLA01G0067900,
ORGLA08G0234800, ORGLA02G0019900, ORGLA04G0201300, ORGLA02G0320000, ORGLA01G0278900, EPlOGLG00000020058, ORGLA01G0277700, ORGLA02G0285300, ORGLA06G0020200, ORGLA09G0035800, ORGLA03G0042000, EPlOGLG00000031850, ORGLA01G0126800, ORGLA02G0255800, EPlOGLG00000003103, ORGLA01G0227100, ORGLA01G0277900, ORGLA01G0219300, ORGLA03G0190600, ORGLA01G0346000, ORGLA08G0122500, ORGLA04G0142700, ORGLA07G0158200, ORGLA01G0320600, EPlOGLG00000039958,
EPlOGLG00000003139, ORGLA01G0034200, EPlOGLG00000023218, ORGLA08G0023800, ORGLA10G0113100, ORGLA01G0322300, ORGLA02G0084400, ORGLA04G0165700, ORGLA04G0107200, ORGLA06G0188000, ORGLA03G0102800, ORGLA08G0141300, ORGLA03G0348800, ORGLA02G0049300, ORGLA06G0074600, ORGLA10G0082100, ORGLA06G0027800, ORGLA05G0234100, ORGLA05G0151600, ORGLA03G0316000, ORGLA08G0227200, ORGLA01G0245400, ORGLA01G0016000, ORGLA03G0415000, EPlOGLG00000038790,
EPlOGLG00000032718, ORGLA01G0247100, ORGLA10G0109600, ORGLA05G0198900, ORGLA02G0197600, ORGLA02G0306200, ORGLA01G0311100, ORGLA05G0202500, ORGLA07G0092500, ORGLA09G0158100, ORGLA11G0169100, ORGLA01G0241000, EPlOGLG00000030050, ORGLA12G0175300, ORGLA01G0051100, EPlOGLG00000013187, ORGLA12G0047000, ORGLA03G0350800, ORGLA03G0346900, ORGLA04G0246300, ORGLA11G0093800, EPlOGLG00000007247, ORGLA01G0339000, ORGLA06G0084100, ORGLA09G0076200,
ORGLA05G0098800, EPlOGLG00000029441, EPlOGLG00000030232, ORGLA05G0008900, ORGLA03G0050600, ORGLA02G0293100, ORGLA01G0097200, ORGLA09G0138000, ORGLA01G0160800, ORGLA08G0164300, EPlOGLG00000010141, ORGLA09G0019000, ORGLA08G0162800, EPlOGLG00000036975, EPlOGLG00000016461, MCM7, ORGLA02G0267300, ORGLA06G0052300, ORGLA02G0113900, ORGLA05G0065900, ORGLA05G0165800, ORGLA04G0185500, ORGLA04G0173200, ORGLA02G0067300, EPlOGLG00000024358,
ORGLA01G0265000, EPlOGLG00000038353, EPlOGLG00000038649, ORGLA06G0187400, ORGLA03G0325800, EPlOGLG00000020525, ORGLA03G0345200, ORGLA07G0026400, ORGLA12G0011500, ORGLA06G0205100, ORGLA03G0105600, ORGLA08G0063400, ORGLA01G0102600, ORGLA04G0037300, ORGLA06G0131100, ORGLA01G0343800, ORGLA01G0361100, EPlOGLG00000015753, ORGLA02G0213400, ORGLA04G0207800, ORGLA04G0138100, ORGLA01G0232100, ORGLA09G0145400, ORGLA05G0052600, EPlOGLG00000007813,
ORGLA10G0131400, EPlOGLG00000022426, ORGLA11G0113400, ORGLA08G0236500, EPlOGLG00000036429, ORGLA10G0127600, ORGLA05G0202200, ORGLA04G0201100, ORGLA01G0166900, ORGLA04G0003300, ORGLA08G0068500, EPlOGLG00000039380, ORGLA11G0105500, ORGLA01G0363700, ORGLA01G0388300, EPlOGLG00000003098, EPlOGLG00000001953, ORGLA01G0287600, ORGLA02G0248900, ORGLA02G0190400, ORGLA03G0132700, ORGLA05G0008300, ORGLA10G0127900, ORGLA07G0210600, ORGLA09G0147800,
ORGLA02G0273500, ORGLA11G0100100, ORGLA08G0159800, ORGLA06G0093900, EPlOGLG00000033137, ORGLA05G0225800, ORGLA09G0026300, ORGLA04G0109800, ORGLA01G0131000, ORGLA02G0257900, ORGLA06G0167400, ORGLA03G0082100, ORGLA11G0129100, ORGLA03G0053100, ORGLA08G0075000, ORGLA02G0092300, ORGLA03G0003400, ORGLA10G0021500, ORGLA03G0081400, ORGLA08G0191600, ORGLA03G0355500, EPlOGLG00000037501, ORGLA02G0156700, ORGLA04G0105300, ORGLA04G0211500,
EPlOGLG00000011398, ORGLA08G0075900, EPlOGLG00000007919, ORGLA02G0335000, ORGLA01G0100600, ORGLA02G0207700, EPlOGLG00000022502, ORGLA07G0153600, ORGLA03G0337300, ORGLA05G0032200, ORGLA04G0033600, ORGLA04G0215100, ORGLA07G0244400, ORGLA01G0313400, ORGLA05G0229900, ORGLA01G0298000, ORGLA01G0237800, ORGLA06G0230400, ORGLA04G0235100, ORGLA05G0077700, ORGLA02G0008400, EPlOGLG00000020282, ORGLA07G0070500, ORGLA05G0202900, EPlOGLG00000027515,
EPlOGLG00000020131, ORGLA09G0001400, ORGLA04G0109700, ORGLA03G0007200, ORGLA03G0283900, ORGLA01G0350200, ORGLA07G0100300, ORGLA01G0086000, EPlOGLG00000016316, ORGLA06G0023400, ORGLA02G0289600, EPlOGLG00000019494, ORGLA11G0056000, ORGLA07G0095700, ORGLA04G0166300, ORGLA06G0036500, ORGLA05G0123400, ORGLA06G0291300, EPlOGLG00000001635, ORGLA03G0247500, ORGLA08G0132700, ORGLA03G0212300, ORGLA01G0155300, ORGLA02G0239300, ORGLA08G0041600,
ORGLA06G0228500, ORGLA04G0189100, ORGLA11G0048100, ORGLA04G0006500, ORGLA01G0271300, ORGLA05G0242900, ORGLA04G0112000, ORGLA01G0305500, EPlOGLG00000035491, ORGLA03G0349000, EPlOGLG00000019965, EPlOGLG00000035056, EPlOGLG00000026972, ORGLA01G0310100, ORGLA01G0348700, ORGLA02G0219400, ORGLA07G0207700, ORGLA09G0034700, ORGLA03G0270900, EPlOGLG00000008811, EPlOGLG00000015591, ORGLA07G0236900, EPlOGLG00000038235, ORGLA04G0096000, ORGLA05G0028900,
ORGLA02G0240700, EPlOGLG00000025316, ORGLA10G0141800, ORGLA12G0117400, ORGLA01G0240800, ORGLA02G0103900, ORGLA01G0270600, EPlOGLG00000035549, ORGLA07G0236600, ORGLA10G0081900, ORGLA06G0067300, ORGLA08G0236600, ORGLA10G0113400, ORGLA11G0004300, ORGLA11G0212800, EPlOGLG00000018848, ORGLA04G0136700, ORGLA05G0083900, ORGLA01G0338100, ORGLA04G0011400, EPlOGLG00000032166, EPlOGLG00000020221, ORGLA02G0237400, ORGLA04G0174700, ORGLA10G0112400,
ORGLA01G0115900, EPlOGLG00000024001, ORGLA11G0148300, ORGLA08G0150100, ORGLA07G0197200, ORGLA08G0063300, ORGLA03G0119000, ORGLA03G0158200, ORGLA04G0091800, ORGLA06G0083500, ORGLA01G0053800, ORGLA03G0381600, ORGLA08G0145900, ORGLA06G0069700, ORGLA06G0040600, ORGLA01G0381700, ORGLA05G0013700, ORGLA01G0250200, ORGLA03G0063800, ORGLA05G0162600, ORGLA06G0212300, ORGLA03G0031400, ORGLA12G0021900, ORGLA04G0251300, ORGLA10G0107300,
EPlOGLG00000031452, EPlOGLG00000012893, ORGLA12G0146600, ORGLA02G0256200, ORGLA03G0370400, ORGLA09G0176600, ORGLA11G0035300, EPlOGLG00000021207, ORGLA01G0336300, ORGLA07G0175400, ORGLA01G0012200, ORGLA01G0137900, ORGLA02G0073400, EPlOGLG00000015305, ORGLA07G0156600, ORGLA07G0260100, ORGLA11G0173100, ORGLA03G0346000, EPlOGLG00000036949, ORGLA06G0209700, ORGLA08G0216200, EPlOGLG00000026544, EPlOGLG00000001255, ORGLA01G0175200, ORGLA05G0050600,
ORGLA08G0004200, ORGLA03G0157900, ORGLA04G0194300, ORGLA03G0324100, ORGLA05G0085600, EPlOGLG00000040952, ORGLA04G0054200, EPlOGLG00000038175, ORGLA01G0359700, EPlOGLG00000017380, ORGLA03G0085100, EPlOGLG00000003914, EPlOGLG00000038693, ORGLA03G0077400, ORGLA05G0158100, ORGLA08G0040300, ORGLA10G0126200, ORGLA12G0114400, EPlOGLG00000001175, ORGLA11G0160100, ORGLA08G0193400, ORGLA03G0129200, ORGLA05G0205900, ORGLA02G0237000, ORGLA06G0189800,
ORGLA02G0042300, ORGLA05G0158000, ORGLA06G0293000, ORGLA04G0152200, ORGLA03G0256600, ORGLA12G0122600, ORGLA05G0013600, ORGLA01G0185900, ORGLA06G0180700, ORGLA07G0117600, ORGLA02G0238300, ORGLA02G0131400, EPlOGLG00000023131, ORGLA12G0012400, ORGLA01G0179600, ORGLA04G0084800, eif(iso)4g, ORGLA02G0161500, ORGLA02G0023100, ORGLA04G0005200, ORGLA08G0127000, ORGLA05G0195000, ORGLA03G0095100, ORGLA09G0125000, ORGLA02G0211000,
ORGLA02G0212000, ORGLA02G0257000, ORGLA06G0035700, ORGLA10G0107200, ORGLA01G0369900, ORGLA01G0225700, ORGLA06G0096400, ORGLA01G0187900, EPlOGLG00000003920, ORGLA04G0122200, ORGLA01G0313000, ORGLA08G0190600, ORGLA09G0136600, ORGLA01G0253500, ORGLA01G0283000, ORGLA01G0164300, ORGLA03G0080300, ORGLA04G0161200, ORGLA02G0061400, ORGLA02G0143500, EPlOGLG00000029856, ORGLA02G0284700, ORGLA08G0024000, ORGLA01G0358800, ORGLA09G0151900,
ORGLA03G0144000, ORGLA02G0172500, ORGLA01G0144900, ORGLA04G0109600, ORGLA02G0051300, ORGLA03G0135400, ORGLA01G0278500, ORGLA11G0064700, ORGLA08G0081200, EPlOGLG00000001558, ORGLA02G0274500, ORGLA03G0337500, ORGLA01G0334200, EPlOGLG00000019625, ORGLA05G0214700, ORGLA04G0121700, ORGLA03G0071500, ORGLA02G0006700, ORGLA03G0064200, ORGLA05G0067400, ORGLA02G0161200, ORGLA09G0097200, ORGLA03G0093900, ORGLA02G0178600, ORGLA03G0156500,
EPlOGLG00000040943, ORGLA10G0042600, ORGLA03G0108000, ORGLA01G0206800, ORGLA10G0150300, EPlOGLG00000015690, EPlOGLG00000013061, EPlOGLG00000031135, ORGLA03G0009500, ORGLA02G0327800, ORGLA10G0040600, ORGLA02G0192000, ORGLA02G0205100, ORGLA07G0002300, ORGLA05G0048300, ORGLA01G0392800, ORGLA03G0169500, ORGLA02G0279200, ORGLA01G0175400, ORGLA01G0261300, ORGLA07G0100200, ORGLA08G0173700, ORGLA03G0034100, EPlOGLG00000030099, EPlOGLG00000025597,
ORGLA09G0096200, ORGLA06G0135200, EPlOGLG00000002351, ORGLA02G0204100, ORGLA10G0028200, ORGLA01G0210300, EPlOGLG00000015939, ORGLA08G0026900, ORGLA08G0125800, ORGLA03G0367300, ORGLA05G0148700, ORGLA10G0132600, ORGLA06G0139900, ORGLA06G0077400, ORGLA06G0178200, ORGLA10G0017600, ORGLA02G0072000, ORGLA06G0216500, EPlOGLG00000007281, ORGLA09G0014400, ORGLA12G0000400, ORGLA03G0117700, ORGLA02G0100300, ORGLA07G0196200, ORGLA09G0089300,
ORGLA08G0178000, ORGLA03G0202400, ORGLA05G0081700, ORGLA05G0108100, ORGLA02G0305800, EPlOGLG00000038644, ORGLA02G0056100, EPlOGLG00000033765, ORGLA07G0218100, ORGLA05G0230500, ORGLA10G0157300, ORGLA12G0190900, EPlOGLG00000002367, ORGLA07G0034600, ORGLA05G0002400, ORGLA02G0209800, ORGLA07G0154600, ORGLA06G0092200, ORGLA05G0208700, ORGLA03G0280300, EPlOGLG00000026936, ORGLA05G0019600, ORGLA03G0372400, ORGLA03G0109600, ORGLA03G0162900,
ORGLA08G0211300, ORGLA11G0116300, ORGLA02G0166800, ORGLA01G0401000, ORGLA07G0155800, EPlOGLG00000001874, ORGLA01G0389400, ORGLA05G0090200, ORGLA05G0026400, EPlOGLG00000020285, ORGLA03G0162500, ORGLA05G0040800, ORGLA07G0101300, ORGLA04G0099800, ORGLA03G0223400, ORGLA01G0280600, ORGLA08G0091600, ORGLA05G0045000, ORGLA04G0210000, ORGLA01G0329400, ORGLA09G0080200, ORGLA03G0065100, EPlOGLG00000027064, EPlOGLG00000016569, ORGLA05G0015400,
ORGLA10G0143800, ORGLA05G0204400, ORGLA03G0149600, ORGLA05G0111400, ORGLA04G0257500, ORGLA08G0236700, ORGLA03G0320900, ORGLA03G0135300, ORGLA05G0110300, ORGLA03G0241800, ORGLA01G0197200, ORGLA04G0161500, ORGLA05G0061600, ORGLA03G0009800, ORGLA05G0021400, ORGLA02G0302100, ORGLA03G0060500, ORGLA03G0213400, EPlOGLG00000035643, ORGLA04G0167700, ORGLA11G0109000, ORGLA01G0208300, ORGLA01G0198700, ORGLA04G0167500, ORGLA10G0079900,
ORGLA12G0042700, ORGLA08G0005400, ORGLA02G0071900, ORGLA04G0223500, ORGLA07G0166400, ORGLA11G0130000, ORGLA07G0204900, ORGLA03G0302100, ORGLA02G0220600, ORGLA02G0330400, ORGLA09G0135700, EPlOGLG00000001934, ORGLA06G0059800, ORGLA05G0037100, ORGLA04G0060200, ORGLA03G0354400, ORGLA01G0383900, ORGLA04G0179200, ORGLA02G0007100, ORGLA03G0225500, ORGLA03G0160100, ORGLA02G0069400, ORGLA03G0324400, ORGLA02G0013200, ORGLA03G0246700,
ORGLA04G0100600, ORGLA05G0154700, ORGLA02G0009400, EPlOGLG00000038687, EPlOGLG00000001839, ORGLA01G0239800, ORGLA08G0109300, ORGLA03G0312700, ORGLA06G0069800, ORGLA01G0220700, ORGLA02G0317900, ORGLA02G0059000, ORGLA06G0083400, ORGLA02G0287200, ORGLA10G0089100, ORGLA10G0113000, ORGLA03G0148600, EPlOGLG00000004466, ORGLA08G0045600, ORGLA06G0190100, ORGLA03G0343000, ORGLA10G0126300, EPlOGLG00000016672, ORGLA03G0324600, ORGLA06G0087900,
ORGLA02G0253700, ORGLA06G0191600, ORGLA07G0237700, ORGLA04G0271300, EPlOGLG00000001785, ORGLA06G0227400, ORGLA03G0049800, ORGLA04G0267200, ORGLA01G0261900, EPlOGLG00000013446, ORGLA08G0234300, ORGLA10G0161700, ORGLA10G0120200, ORGLA12G0161900, EPlOGLG00000022587, ORGLA08G0011500, ORGLA03G0306000, ORGLA05G0168600, ORGLA08G0170700, ORGLA06G0045900, ORGLA03G0137300, ORGLA05G0156600, ORGLA02G0113500, EPlOGLG00000026301, ORGLA11G0030200,
ORGLA04G0241500, ORGLA04G0095700, ORGLA11G0029100, ORGLA11G0221200, EPlOGLG00000004199, ORGLA02G0315600, ORGLA02G0041300, ORGLA10G0088100, ORGLA07G0005400, ORGLA04G0196100, ORGLA06G0074800, ORGLA09G0058000, EPlOGLG00000020518, EPlOGLG00000038373, ORGLA04G0216600, ORGLA03G0085500, ORGLA04G0264200, ORGLA11G0006100, EPlOGLG00000038929, ORGLA06G0071000, ORGLA09G0059300, ORGLA01G0274300, ORGLA03G0061300, ORGLA07G0239000, ORGLA11G0139500,
ORGLA08G0023600, ORGLA01G0350300, ORGLA04G0231100, ORGLA02G0160500, ORGLA08G0107800, EPlOGLG00000004143, ORGLA06G0240700, ORGLA01G0178500, EPlOGLG00000023477, EPlOGLG00000019239, ORGLA02G0068200, ORGLA06G0102600, ORGLA05G0248000, ORGLA07G0182400, ORGLA07G0099700, ORGLA04G0259200, ORGLA02G0173200, ORGLA02G0311600, ORGLA12G0017700, ORGLA04G0077900, ORGLA08G0000200, EPlOGLG00000025276, ORGLA06G0151300, ORGLA07G0200400, ORGLA06G0250500,
EPlOGLG00000029580, ORGLA06G0067500, ORGLA03G0284900, EPlOGLG00000023862, ORGLA03G0000500, ORGLA08G0118800, ORGLA02G0258300, ORGLA05G0247800, ORGLA02G0205400, ORGLA05G0224200, ORGLA02G0004100, ORGLA02G0297800, ORGLA03G0042300, ORGLA03G0382800, ORGLA12G0096900, ORGLA08G0141100, ORGLA02G0250900, ORGLA03G0138400, ORGLA06G0278000, ORGLA01G0130200, ORGLA07G0177900, ORGLA11G0138700, ORGLA09G0157700, ORGLA01G0023800, ORGLA06G0158600,
EPlOGLG00000012681, ORGLA01G0168000, ORGLA04G0038200, ORGLA09G0161800, ORGLA09G0167900, EPlOGLG00000034874, ORGLA09G0057000, EPlOGLG00000022895, ORGLA04G0124800, ORGLA03G0339000, ORGLA01G0207700, ORGLA06G0286700, ORGLA12G0051600, ORGLA06G0068500, ORGLA08G0132300, ORGLA08G0203100, ORGLA02G0014700, ORGLA12G0001300, ORGLA06G0076500, ORGLA02G0069100, ORGLA01G0186800, ORGLA03G0305000, ORGLA01G0004800, ORGLA01G0255500, EPlOGLG00000023916,
ORGLA10G0000300, ORGLA01G0398500, ORGLA10G0078900, ORGLA04G0159500, ORGLA01G0204000, ORGLA06G0109900, ORGLA02G0097300, ORGLA04G0012000, EPlOGLG00000001631, ORGLA02G0317500, ORGLA12G0125700, ORGLA01G0044600, ORGLA03G0183400, ORGLA09G0142300, ORGLA03G0294600, ORGLA10G0140800, ORGLA01G0243600, ORGLA01G0341100, ORGLA07G0045900, ORGLA07G0097900, ORGLA06G0043100, ORGLA04G0196900, ORGLA04G0277000, ORGLA07G0074300, ORGLA03G0216800,
ORGLA05G0080700, ORGLA01G0280500, ORGLA03G0385000, ORGLA01G0148800, EPlOGLG00000017262, ORGLA01G0205500, ORGLA12G0040400, ORGLA12G0156400, ORGLA04G0140400, EPlOGLG00000024418, ORGLA06G0079100, ORGLA11G0033100, ORGLA05G0207100, ORGLA03G0181600, EPlOGLG00000035313, ORGLA03G0081200, ORGLA03G0373400, ORGLA01G0366500, ORGLA03G0012700, ORGLA02G0083000, ORGLA07G0041400, EPlOGLG00000029227, ORGLA04G0154500, ORGLA04G0150400, ORGLA03G0049200,
ORGLA01G0156200, ORGLA12G0148100, ORGLA03G0308600, ORGLA06G0108800, ORGLA12G0037700, EPlOGLG00000015422, ORGLA02G0323000, EPlOGLG00000015990, ORGLA05G0060300, ORGLA04G0267800, ORGLA05G0158300, ORGLA02G0151100, ORGLA03G0157100, ORGLA02G0319900, ORGLA04G0156000, ORGLA11G0052900, ORGLA03G0177400, ORGLA06G0168400, ORGLA03G0218100, ORGLA09G0053200, ORGLA02G0311700, ORGLA04G0112800, EPlOGLG00000019659, ORGLA04G0238100, ORGLA07G0147500,
ORGLA02G0177100, ORGLA11G0081000, ORGLA03G0235700, EPlOGLG00000032214, ORGLA01G0343200, ORGLA04G0131600, ORGLA03G0109900, ORGLA01G0234300, ORGLA06G0091900, ORGLA05G0224900, ORGLA09G0132500, EPlOGLG00000019103, ORGLA08G0006700, ORGLA03G0081700, ORGLA07G0151500, ORGLA02G0255600, ORGLA06G0196100, ORGLA06G0120100, ORGLA08G0073500, EPlOGLG00000006142, ORGLA04G0162900, ORGLA08G0002900, EPlOGLG00000001168, ORGLA12G0020800, ORGLA10G0146500,
ORGLA01G0041000, ORGLA01G0065600, ORGLA03G0138700, ORGLA04G0110500, EPlOGLG00000020957, ORGLA03G0329500, ORGLA02G0188000, ORGLA02G0038100, ORGLA09G0112700, ORGLA12G0132700, ORGLA07G0164900, ORGLA03G0363400, ORGLA01G0023000, ORGLA03G0374600, ORGLA02G0311800, ORGLA06G0033900, ORGLA05G0216000, ORGLA03G0301700, ORGLA12G0064900, ORGLA03G0155700, ORGLA06G0067000, ORGLA06G0200100, ORGLA03G0131300, ORGLA08G0227000, EPlOGLG00000029438,
ORGLA06G0212500, EPlOGLG00000019871, ORGLA04G0206900, ORGLA01G0304500, ORGLA08G0064600, EPlOGLG00000001800, ORGLA02G0336100, ORGLA03G0290700, ORGLA08G0029800, ORGLA02G0064800, ORGLA03G0189900, ORGLA02G0250500, ORGLA08G0234400, EPlOGLG00000023942, ORGLA12G0161300, ORGLA06G0055500, EPlOGLG00000006040, ORGLA01G0030300, ORGLA06G0038800, ORGLA03G0343100, ORGLA04G0152900, ORGLA01G0076900, ORGLA09G0063900, ORGLA01G0215800, ORGLA10G0097900,
ORGLA02G0122600, ORGLA01G0182300, ORGLA07G0030700, ORGLA11G0001600, ORGLA05G0134700, ORGLA04G0189400, ORGLA09G0162800, ORGLA02G0088500, ORGLA03G0305700, ORGLA07G0030800, ORGLA01G0196100, ORGLA08G0133000, EPlOGLG00000000050, ORGLA08G0153800, ORGLA11G0153800, ORGLA06G0088100, ORGLA03G0140100, ORGLA03G0148500, ORGLA03G0020300, ORGLA03G0259600, ORGLA02G0240900, ORGLA07G0040400, EPlOGLG00000013336, ORGLA02G0252900, ORGLA03G0228300,
ORGLA03G0025900, ORGLA08G0222400, ORGLA02G0158800, ORGLA01G0158200, ORGLA04G0197500, EPlOGLG00000040975, ORGLA08G0110000, ORGLA08G0188100, ORGLA05G0235700, EPlOGLG00000020503, ORGLA06G0129700, ORGLA10G0143700, EPlOGLG00000032554, ORGLA03G0020400, ORGLA06G0185700, ORGLA06G0237700, EPlOGLG00000024010, ORGLA02G0097400, ORGLA09G0087900, EPlOGLG00000025070, ORGLA03G0355200, ORGLA01G0086500, EPlOGLG00000032203, ORGLA07G0217400, ORGLA09G0032100,
ORGLA09G0162200, ORGLA05G0039600, ORGLA12G0197200, EPlOGLG00000037935, ORGLA04G0192800, ORGLA03G0411800, ORGLA11G0110400, ORGLA03G0100400, EPlOGLG00000024614, ORGLA03G0048900, ORGLA02G0011400, ORGLA02G0072200, ORGLA08G0078000, ORGLA02G0247500, ORGLA02G0017500, EPlOGLG00000020290, ORGLA12G0016200, ORGLA07G0152200, ORGLA07G0148900, ORGLA09G0131300, ORGLA01G0109200, ORGLA03G0408000, EPlOGLG00000029675, EPlOGLG00000017994, ORGLA07G0164700,
ORGLA05G0023000, ORGLA11G0094700, ORGLA01G0380500, ORGLA03G0016600, ORGLA03G0370000, ORGLA03G0116800, ORGLA08G0006300, ORGLA01G0328300, ORGLA08G0160400, ORGLA02G0018400, EPlOGLG00000002929, ORGLA01G0113400, ORGLA02G0276800, ORGLA05G0031500, ORGLA02G0276300, ORGLA08G0116700, ORGLA03G0070100, ORGLA02G0225400, ORGLA07G0130600, ORGLA03G0025800, ORGLA12G0039900, ORGLA12G0196500, EPlOGLG00000012260, EPlOGLG00000010273, ORGLA12G0052100,
ORGLA02G0014000, ORGLA08G0054100, ORGLA07G0134000, ORGLA03G0057400, ORGLA02G0109500, ORGLA10G0080500, EPlOGLG00000032798, ORGLA07G0070900, ORGLA03G0319300, EPlOGLG00000008096, ORGLA01G0155500, ORGLA01G0321300, ORGLA05G0006300, ORGLA06G0138900, ORGLA08G0146800, ORGLA03G0087300, ORGLA05G0125400, ORGLA02G0266700, ORGLA06G0094900, ORGLA03G0199700, ORGLA08G0177800, ORGLA03G0115600, ORGLA02G0311200, ORGLA09G0135500, ORGLA09G0084600,
ORGLA04G0219000, ORGLA09G0143300, ORGLA05G0011100, ORGLA01G0329200, ORGLA05G0224500, ORGLA03G0154400, ORGLA01G0256400, ORGLA06G0049900, ORGLA09G0109200, ORGLA03G0135100, ORGLA03G0217800, ORGLA03G0068200, ORGLA04G0140900, ORGLA03G0306400, EPlOGLG00000020284, ORGLA03G0351200, ORGLA05G0239000, ORGLA05G0121800, EPlOGLG00000010300, ORGLA01G0217100, ORGLA01G0327700, ORGLA06G0052000, ORGLA04G0265600, ORGLA05G0108800, EPlOGLG00000024601,
ORGLA05G0094400, EPlOGLG00000017194, EPlOGLG00000022303, ORGLA06G0104400, ORGLA06G0152400, ORGLA11G0027900, ORGLA08G0123400, EPlOGLG00000018643, EPlOGLG00000013870, ORGLA02G0182400, EPlOGLG00000016359, ORGLA02G0161600, EPlOGLG00000001976, ORGLA01G0327800, EPlOGLG00000037088, ORGLA02G0145500, ORGLA01G0300600, ORGLA01G0074200, ORGLA05G0154900, ORGLA03G0358000, ORGLA03G0381700, ORGLA04G0080200, ORGLA08G0231200, ORGLA02G0290300, ORGLA05G0230400,
ORGLA02G0103800, ORGLA07G0136100, ORGLA08G0019700, ORGLA02G0027300, ORGLA07G0065900, ORGLA04G0023400, ORGLA07G0093400, ORGLA03G0011700, ORGLA01G0357000, ORGLA03G0282900, ORGLA04G0039100, ORGLA01G0364600, ORGLA10G0014700, ORGLA02G0252700, ORGLA06G0017600, ORGLA04G0181300, ORGLA03G0317300, ORGLA08G0081600, ORGLA11G0136700, EPlOGLG00000033297, ORGLA08G0227400, ORGLA10G0107400, ORGLA08G0130500, EPlOGLG00000003595, ORGLA07G0098000,
ORGLA07G0167600, ORGLA09G0116700, ORGLA01G0204300, ORGLA05G0131000, EPlOGLG00000001995, ORGLA02G0202200, EPlOGLG00000019615, ORGLA02G0252800, ORGLA01G0077600, EPlOGLG00000018451, ORGLA05G0056400, ORGLA07G0011900, ORGLA01G0180600, ORGLA02G0090500, ORGLA02G0319300, ORGLA09G0076700, ORGLA01G0177200, EPlOGLG00000037588, ORGLA01G0283800, ORGLA11G0019200, ORGLA01G0213300, ORGLA08G0071700, ORGLA03G0256000, ORGLA04G0138200, ORGLA06G0223000
